Organism: Staphylococcus pragensis. Proteins placed by automatic annotation (unreviewed entries).

Other members. Genes: E2558_05195 (A0A4Z1B5G2)

Pathway: acetoin degradation (ketone degradation) in Staphylococcus pragensis.
